Aromatic amino acid biosynthesis in Persicimonas caeni YN101

Genome GCF_007993775.1 (Myxococcota); 18 of 23 orthologous groups present.

- AroGA, 3-deoxy-D-arabino-heptulosonate 7-phosphate (DAHP) synthase (COG2876; EC 2.5.1.54): FRD00_RS26925 (WP_141200688.1, 337 aa), FRD00_RS27730 (WP_141200841.1, 295 aa)
  D-erythrose 4-phosphate + phosphoenolpyruvate + H2O = 7-phospho-2-dehydro-3-deoxy-D-arabino-heptonate + phosphate
- AroG1, 3-deoxy-D-arabino-heptulosonate 7-phosphate (DAHP) synthase (COG0722; EC 2.5.1.54): FRD00_RS07085 (WP_141196996.1, 353 aa)
  D-erythrose 4-phosphate + phosphoenolpyruvate + H2O = 7-phospho-2-dehydro-3-deoxy-D-arabino-heptonate + phosphate
- AroB, 3-dehydroquinate synthetase (COG0337; EC 4.2.3.4): FRD00_RS09135 (WP_168210515.1, 755 aa), FRD00_RS09240 (WP_141197400.1, 621 aa)
  7-phospho-2-dehydro-3-deoxy-D-arabino-heptonate = 3-dehydroquinate + phosphate
- AroE, Shikimate 5-dehydrogenase (COG0169; EC 1.1.1.25): FRD00_RS09130 (WP_141197381.1, 614 aa)
  shikimate + NADP(+) = 3-dehydroshikimate + NADPH + H(+)
- AroK, Shikimate kinase (COG0703; EC 2.7.1.71): FRD00_RS09130 (WP_141197381.1, 614 aa)
  shikimate + ATP = 3-phosphoshikimate + ADP + H(+)
- AroA, 5-enolpyruvylshikimate-3-phosphate synthase (COG0128; EC 2.5.1.19): FRD00_RS09135 (WP_168210515.1, 755 aa)
  3-phosphoshikimate + phosphoenolpyruvate = 5-O-(1-carboxyvinyl)-3-phosphoshikimate + phosphate
- AroC, Chorismate synthase (COG0082; EC 4.2.3.5): FRD00_RS09125 (WP_141197380.1, 348 aa)
  5-O-(1-carboxyvinyl)-3-phosphoshikimate = chorismate + phosphate
- PheA, Chorismate mutase (COG1605; EC 5.4.99.5): FRD00_RS09120 (WP_141197379.1, 372 aa)
  chorismate = prephenate
- PheA2, Prephenate dehydratase (COG0077; EC 4.2.1.51): FRD00_RS09140 (WP_141197383.1, 285 aa)
  prephenate + H(+) = 3-phenylpyruvate + CO2 + H2O
- TyrA, Prephenate dehydrogenase (COG0287; EC 1.3.1.12): FRD00_RS09120 (WP_141197379.1, 372 aa)
  prephenate + NAD(+) = 3-(4-hydroxyphenyl)pyruvate + CO2 + NADH
- TrpE, Anthranilate/para-aminobenzoate synthases component I (COG0147): FRD00_RS26930 (WP_141200689.1, 553 aa), FRD00_RS28715 (WP_141201027.1, 465 aa)
- PabA, Anthranilate/para-aminobenzoate synthase component II (glutamine amidotransferase) (COG0512): FRD00_RS26935 (WP_141200690.1, 195 aa), FRD00_RS28705 (WP_141201025.1, 203 aa)
- TrpD, Anthranilate phosphoribosyltransferase glycosyltransferase domain (COG0547; EC 2.4.2.18): FRD00_RS26940 (WP_141200691.1, 336 aa)
  N-(5-phospho-beta-D-ribosyl)anthranilate + diphosphate = 5-phospho-alpha-D-ribose 1-diphosphate + anthranilate
- TrpF, Phosphoribosylanthranilate isomerase (COG0135; EC 5.3.1.24): FRD00_RS18540 (WP_141199129.1, 455 aa), FRD00_RS26945 (WP_141200692.1, 462 aa)
  N-(5-phospho-beta-D-ribosyl)anthranilate = 1-(2-carboxyphenylamino)-1-deoxy-D-ribulose 5-phosphate
- TrpC, Indole-3-glycerol phosphate synthase (COG0134; EC 4.1.1.48): FRD00_RS18540 (WP_141199129.1, 455 aa), FRD00_RS26945 (WP_141200692.1, 462 aa)
  1-(2-carboxyphenylamino)-1-deoxy-D-ribulose 5-phosphate + H(+) = (1S,2R)-1-C-(indol-3-yl)glycerol 3-phosphate + CO2 + H2O
- TrpA, Tryptophan synthase alpha chain (COG0159; EC 4.2.1.20): FRD00_RS26955 (WP_141200694.1, 270 aa), FRD00_RS27895 (WP_141200872.1, 273 aa)
  (1S,2R)-1-C-(indol-3-yl)glycerol 3-phosphate + L-serine = D-glyceraldehyde 3-phosphate + L-tryptophan + H2O
- TrpB, Tryptophan synthase beta chain (COG0133; EC 4.2.1.20): FRD00_RS26950 (WP_141200693.1, 392 aa), FRD00_RS27890 (WP_141200871.1, 395 aa)
  (1S,2R)-1-C-(indol-3-yl)glycerol 3-phosphate + L-serine = D-glyceraldehyde 3-phosphate + L-tryptophan + H2O
- TrpB2, Predicted alternative tryptophan synthase beta-subunit (paralog of TrpB) (COG1350; EC 4.2.1.20): FRD00_RS23770 (WP_141200106.1, 453 aa)
  (1S,2R)-1-C-(indol-3-yl)glycerol 3-phosphate + L-serine = D-glyceraldehyde 3-phosphate + L-tryptophan + H2O
Not found in this genome: AroG2 (COG3200), AroD (COG0710), AroQ (COG0757), AroK2 (COG1685), AroH (COG4401)
